Organism: Rattus norvegicus (translated from human by orthology)
Evidence: text mining, prediction, high-throughput screens or automatic expansion of pathway diagrams; not curated as such by hand

Text-mined or predicted regulation:
- Transcription factors without a cited paper, each regulates transcription of [this gene product]: A0A8I5ZMQ8, A6IHU9, Esr1, Ets1, Fos, Foxa1, Foxp1, Gata2, Gata3, Hnf4a, Spi1, Tal1, Tfap2c [PAZAR, DoRothEA confidence D]

Target: Ubap1
Identifier: Q5XIS7
Protein name: Ubiquitin-associated protein 1